Pathway: Cationic antimicrobial peptide (CAMP) resistance - Nocardioides panacis
KEGG pathway nps01503
Organism: Nocardioides panacis (Prokaryotes > Bacteria > Actinomycetota > Nocardioides)
The steps and any description are KEGG's general ones. This genome's genes are matched to them by orthology.
Class: Human Diseases > Drug resistance: antimicrobial

Cationic antimicrobial peptides (CAMPs) play an important role in host defense against microbial infection and are key components of the innate immune response. These are found among all classes of life ranging from prokaryotes to humans. In addition to the natural peptides, thousands of synthetic variants have been produced. CAMPs weaken the integrity of the bacterial inner and outer membranes and subsequently kill bacterial cells. On the other hand, bacteria have developed a number of mechanisms against CAMPs. These resistance mechanisms include decreased affinity to CAMPs by substitution of anionic cell surface constituents with cationic molecules; biosynthesis and crosslinking of cell envelope components; external trapping mechanisms that bind or neutralize the CAMPs by direct secretion of proteins, or the release of CAMPs binding molecules from the host cell surface; membrane efflux pumps; and production of peptidases.

## Genes
KRR39_20140: peptidoglycan-binding protein [K01448; EC 3.5.1.28]
KRR39_19975: peptidylprolyl isomerase [K03767; EC 5.2.1.8]
